NAD(+) biosynthesis in Anopheles christyi

Class: Cofactor biosynthesis. Proteins placed by automatic annotation (unreviewed entries).

Sub-pathway: NAD(+) from deamido-NAD(+) (L-Gln route)
Step 1 of 1: NAD(+) synthase (glutamine-hydrolyzing) (EC 6.3.5.1). Genes: ACHR009855 (A0A182KGG7)
  deamido-NAD(+) + L-glutamine + ATP + H2O = L-glutamate + AMP + diphosphate + NAD(+) + H(+) [RHEA:24384]

Sub-pathway: nicotinate D-ribonucleotide from nicotinate
Step 1 of 1: nicotinate phosphoribosyltransferase (EC 6.3.4.21). Genes: ACHR005932 (A0A182K597)
  5-phospho-alpha-D-ribose 1-diphosphate + nicotinate + ATP + H2O = nicotinate beta-D-ribonucleotide + ADP + phosphate + diphosphate [RHEA:36163]

Sub-pathway: quinolinate from L-kynurenine
Step 1 of 3: kynurenine 3-monooxygenase (EC 1.14.13.9). Genes: ACHR003386 (A0A182JY04)
  L-kynurenine + NADPH + O2 + H(+) = 3-hydroxy-L-kynurenine + NADP(+) + H2O [RHEA:20545]
